# Biosynthesis of various antibiotics - Methylophilus medardicus
KEGG pathway mmec00998
Organism: Methylophilus medardicus (Prokaryotes > Bacteria > Betaproteobacteria > Methylophilus)
Genes are placed on KEGG's reference pathway by orthology. The organism may not use every step.
Only part of this genome's gene assignments is listed here.
Class: Metabolism > Biosynthesis of other secondary metabolites

[Reactions]
* Anthraniloyl-CoA => 2-Methylquinolin-4-ol. Anthraniloyl-CoA + 2 Malonyl-CoA <=> 2-Methylquinolin-4-ol + 3 CO2 + 3 CoA (R12049, EC 2.3.1.-). Catalysed by acyl carrier protein: acpP (FIU01_05780).
* 3-Phosphonopyruvate => Phosphonoacetaldehyde. 3-Phosphonopyruvate <=> Phosphonoacetaldehyde + CO2 (R04053, EC 4.1.1.82). Catalysed by phosphonopyruvate decarboxylase: aepY (FIU01_07275).
